# Cell wall organisation > hemicellulose > xylan > biosynthesis > galacturonosyltransferase

Organism: Oryza brachyantha
Source: MapMan bin assignment (PLAZA 5.0)

Genes assigned to this bin (6):
- OB03G36790
- OB04G26690
- OB03G27620
- OB03G24140
- OB02G38890
- OB07G29800

Identifier: 21.2.2.1.1
Parent bin: Cell wall organisation > hemicellulose > xylan > biosynthesis
